nitrate reduction I

Organism: Sorghum bicolor
Source: SorghumCyc 1.0.1 (computationally predicted pathway/genome database)

Reaction steps:
1. a reduced acceptor + 2 nitric oxide => an acceptor + nitrous oxide + H2O (EC 1.7.99.7; NITRIC-OXIDE-REDUCTASE-RXN)
   no enzyme is linked to this step in the database
2. a reduced acceptor + nitrous oxide => N2 + an acceptor + H2O (EC 1.7.99.6; NITROUS-OXIDE-REDUCTASE-RXN)
   no enzyme is linked to this step in the database
3. nitrite + reduced cytochrome c + 2 H+ => nitric oxide + H2O + oxidized cytochrome c (EC 1.7.2.1; NITRITE-REDUCTASE-(CYTOCHROME)-RXN)
   no enzyme is linked to this step in the database
4. a reduced acceptor + NO3- => nitrite + an acceptor (EC 1.7.99.4; NITRATREDUCT-RXN)
   no enzyme is linked to this step in the database

Genes (48): Sb01g039690.1, Sb01g038130.1, Sb01g023130.1, Sb02g011996.1, Sb02g008720.1, Sb02g004525.1, Sb02g004280.2, Sb02g004280.1, Sb02g000300.1, Sb03g040848.1, Sb03g039980.1, Sb03g039970.1, Sb03g039960.1, Sb03g039570.1, Sb03g039530.1, Sb03g039520.1, Sb03g038550.1, Sb03g038030.1, Sb03g028920.1, Sb03g009410.1, Sb04g034620.1, Sb04g034610.1, Sb04g027860.1, Sb04g027850.1, Sb04g025630.1, Sb04g003280.1, Sb05g026630.1, Sb05g026020.1, Sb05g025655.1, Sb05g025570.1, Sb05g022480.1, Sb05g021895.1, Sb05g021890.1, Sb05g002760.1, Sb05g000680.1, Sb07g028153.1, Sb07g025585.1, Sb07g005900.1, Sb08g018730.1, Sb08g011530.1, Sb08g008672.1, Sb08g000720.1, Sb09g022510.1, Sb09g022460.1, Sb10g030340.1, Sb10g023023.1, Sb0011s005440.1, Sb0012s004320.1

Identifier: DENITRIFICATION-PWY
Synonyms: denitrification; nitrate respiration
Pathway class: Anaerobic; Nitrogen compounds
Expected taxonomic range: Bacteria
Evidence: computational
